A KEGG organism pathway
Organism: Levilactobacillus suantsaii (Prokaryotes > Bacteria > Bacilli > Levilactobacillus)
Genes are placed on KEGG's reference pathway by orthology. The organism may not use every step.
Only part of this genome's gene assignments is listed here.

Genes
  H3M12_06300: undecaprenyl/decaprenyl-phosphate alpha-N-acetylglucosaminyl 1-phosphate transferase [K02851; EC 2.7.8.33, 2.7.8.35]

This pathway is O-Antigen repeat unit biosynthesis - Levilactobacillus suantsaii.
KEGG pathway lsua00542
Class: Metabolism > Glycan biosynthesis and metabolism
